One subsystem of Path2Models BMID000000141515, a genome-scale metabolic model of Vulcanisaeta distributa (strain DSM 14429 / JCM 11212 / NBRC 100878 / IC-017): 2 reactions and 4 genes.
The model assigns no subsystems; reactions are grouped by the KEGG pathway of their KEGG reaction, so a group may be only a fragment of its pathway. Arrows are two-way because the pipeline did not curate directions.

- H2O + 2-dehydro-3-deoxy-D-gluconate <-> D-altronate in the intracellular. D-altronate hydro-lyase (2-dehydro-3-deoxy-D-gluconate-forming) (EC 4.2.1.7), encoded by VDIS_RS01835 [Vdis_0376] or VDIS_RS01840 [Vdis_0377] or MetaCyc_GHT7_383_MONOMER.
- H2O + NADP(+) + 2,5-dioxopentanoate <-> 2 H(+) + 2-oxoglutarate + NADPH in the intracellular. 2,5-dioxopentanoate:NADP+ 5-oxidoreductase (EC 1.2.1.-, 1.2.1.26, 1.2.1.3), encoded by VDIS_RS05605 [Vdis_1136].

Genes: VDIS_RS01835, VDIS_RS01840, MetaCyc_GHT7_383_MONOMER, VDIS_RS05605

Subsystem: Pentose and glucuronate interconversions